Isoprenoid biosynthesis in Candidatus Nitrosomarinus catalina SPOT01

Genome GCF_002156965.1 (Nitrososphaerota); 6 of 18 orthologous groups present.

- GldA, Glycerol dehydrogenase (COG0371; EC 1.1.1.6): NMSP_RS07915 (WP_086908230.1, 354 aa)
  glycerol + NAD(+) = dihydroxyacetone + NADH + H(+)
- PksG, 3-hydroxy-3-methylglutaryl CoA synthase (COG3425; EC 2.3.3.10): NMSP_RS03785 (WP_086907524.1, 464 aa)
  acetoacetyl-CoA + acetyl-CoA + H2O = (3S)-3-hydroxy-3-methylglutaryl-CoA + CoA + H(+)
- HMG1, Hydroxymethylglutaryl-CoA reductase (COG1257; EC 1.1.1.34): NMSP_RS00975 (WP_086907052.1, 418 aa)
  (R)-mevalonate + 2 NADP(+) + CoA = (3S)-3-hydroxy-3-methylglutaryl-CoA + 2 NADPH + 2 H(+)
- ERG12, Mevalonate kinase (COG1577; EC 2.7.1.36): NMSP_RS06675 (WP_086908033.1, 313 aa)
  (R)-mevalonate + ATP = (R)-5-phosphomevalonate + ADP + H(+)
- Idi, Isopentenyldiphosphate isomerase (COG1443; EC 5.3.3.2): NMSP_RS05370 (WP_086907799.1, 134 aa), NMSP_RS06685 (WP_086908035.1, 216 aa)
  isopentenyl diphosphate = dimethylallyl diphosphate
- IspA, Geranylgeranyl pyrophosphate synthase (COG0142; EC 2.5.1.10): NMSP_RS06690 (WP_086908036.1, 326 aa), NMSP_RS06830 (WP_086908057.1, 283 aa)
  isopentenyl diphosphate + (2E)-geranyl diphosphate = (2E,6E)-farnesyl diphosphate + diphosphate
Not found in this genome: GlpA (COG0578), GpsA (COG0240), DAK1 (COG2376), ERG8 (COG3890), MVD1 (COG3407), LldD (COG1304), Dxr (COG0743), IspD (COG1211), IspE (COG1947), IspF (COG0245), IspG (COG0821), IspH (COG0761)
